Receptor: gp1ba
Organism: Danio rerio

Ligands in cell-cell communication lists:
- f2: listed by ConnectomeDB2025; inferred from the human pair; PMID 11024046, 2933256
- kng1: listed by ConnectomeDB2025; inferred from the human pair; PMID 9269768
- vwf: listed by ConnectomeDB2025; inferred from the human pair; PMID 12087105, 12183630, 6336654